Secondary metabolism > phenolics > flavonoid biosynthesis
Trochodendron aralioides, MapMan bin assignment (PLAZA 5.0)

Identifier: 9.2.2
Parent bin: Secondary metabolism > phenolics
Child terms with annotated genes: Secondary metabolism > phenolics > flavonoid biosynthesis > polyketide/acetate pathway (10); Secondary metabolism > phenolics > flavonoid biosynthesis > anthocyanidins (5); Secondary metabolism > phenolics > flavonoid biosynthesis > chalcones (12); Secondary metabolism > phenolics > flavonoid biosynthesis > flavanones (2); Secondary metabolism > phenolics > flavonoid biosynthesis > flavones (1); Secondary metabolism > phenolics > flavonoid biosynthesis > dihydroflavonols (4); Secondary metabolism > phenolics > flavonoid biosynthesis > flavonols (2); Secondary metabolism > phenolics > flavonoid biosynthesis > flavonol glycosides (15); Secondary metabolism > phenolics > flavonoid biosynthesis > aurones (7); Secondary metabolism > phenolics > flavonoid biosynthesis > isoflavonoids (3)

Secondary metabolism > phenolics > flavonoid biosynthesis > polyketide/acetate pathway (10):
TAR625G1432 TAR362G1326 TAR365G1207 TAR633G2194 TAR381G1558 TAR629G3135 TAR636G0834 TAR626G0425 TAR365G0672 TAR624G1404

Secondary metabolism > phenolics > flavonoid biosynthesis > anthocyanidins (5):
TAR247G0003, TAR374G1729, TAR622G0874, TAR624G1391, TAR636G1246

Secondary metabolism > phenolics > flavonoid biosynthesis > chalcones (12):
TAR629G0538 TAR362G1054 TAR362G1215 TAR633G0470 TAR362G1340 TAR365G0887 TAR622G0567 TAR371G0435 TAR374G1110 TAR365G0830 TAR636G1162 TAR362G0331

Secondary metabolism > phenolics > flavonoid biosynthesis > flavanones (2):
- TAR623G0123
- TAR623G0942

Secondary metabolism > phenolics > flavonoid biosynthesis > flavones (1):
TAR629G0683

Secondary metabolism > phenolics > flavonoid biosynthesis > dihydroflavonols (4):
TAR376G0796, TAR622G0004, TAR628G0707, TAR629G0924

Secondary metabolism > phenolics > flavonoid biosynthesis > flavonols (2):
- TAR628G0249
- TAR376G1039

Secondary metabolism > phenolics > flavonoid biosynthesis > flavonol glycosides (15):
- TAR374G0424
- TAR374G0915
- TAR376G1210
- TAR381G0920
- TAR381G1247
- TAR381G1298
- TAR383G0146
- TAR383G0307
- TAR383G0636
- TAR383G0738
- TAR383G0899
- TAR622G0257
- TAR628G0386
- TAR628G1104
- TAR628G1218

Secondary metabolism > phenolics > flavonoid biosynthesis > aurones (7):
TAR381G1432 TAR574G0002 TAR574G0004 TAR574G0005 TAR626G1589 TAR628G0344 TAR629G1953

Secondary metabolism > phenolics > flavonoid biosynthesis > isoflavonoids (3):
- TAR369G0125
- TAR376G0299
- TAR623G0594
